Organism: Actinomycetospora succinea. Proteins placed by automatic annotation (unreviewed entries).

Sub-pathway: 7,8-dihydroneopterin triphosphate from GTP
Step 1 of 1: GTP cyclohydrolase I (EC 3.5.4.16). Genes: folE (EV188_102563, A0A4R6VJA0)
  GTP + H2O = 7,8-dihydroneopterin 3'-triphosphate + formate + H(+) [RHEA:17473]

Pathway: 7,8-dihydroneopterin triphosphate biosynthesis (cofactor biosynthesis) in Actinomycetospora succinea.
